A KEGG organism pathway
Organism: Flavobacterium pallidum (Prokaryotes > Bacteria > Bacteroidota > Flavobacterium)
Projected from a reference pathway through KEGG orthologs, so not all of it need apply to this organism.

Reactions:
  L-Tyrosine => L-Tyrosyl-tRNA(Tyr). ATP + L-Tyrosine + tRNA(Tyr) <=> AMP + Diphosphate + L-Tyrosyl-tRNA(Tyr) (R02918, EC 6.1.1.1). Catalysed by tyrosyl-tRNA synthetase: HYN49_02340.
  L-Alanine => L-Alanyl-tRNA. ATP + L-Alanine + tRNA(Ala) <=> AMP + Diphosphate + L-Alanyl-tRNA (R03038, EC 6.1.1.7). Catalysed by alanyl-tRNA synthetase: HYN49_00950.
  L-Arginine => L-Arginyl-tRNA(Arg). ATP + L-Arginine + tRNA(Arg) <=> AMP + Diphosphate + L-Arginyl-tRNA(Arg) (R03646, EC 6.1.1.19). Catalysed by arginyl-tRNA synthetase: HYN49_07400.
  L-Asparagine => L-Asparaginyl-tRNA(Asn). ATP + L-Asparagine + tRNA(Asn) <=> AMP + Diphosphate + L-Asparaginyl-tRNA(Asn) (R03648, EC 6.1.1.22). Catalysed by asparaginyl-tRNA synthetase: HYN49_02205.
  L-Cysteine => L-Cysteinyl-tRNA(Cys). ATP + L-Cysteine + tRNA(Cys) <=> AMP + Diphosphate + L-Cysteinyl-tRNA(Cys) (R03650, EC 6.1.1.16). Catalysed by cysteinyl-tRNA synthetase: HYN49_14400; cysteinyl-tRNA synthetase, unknown class: HYN49_11345.
  L-Glutamine => Glutaminyl-tRNA. ATP + L-Glutamine + tRNA(Gln) <=> AMP + Diphosphate + Glutaminyl-tRNA (R03652, EC 6.1.1.18). Catalysed by glutaminyl-tRNA synthetase: HYN49_03855.
  Glycine => Glycyl-tRNA(Gly). ATP + Glycine + tRNA(Gly) <=> AMP + Diphosphate + Glycyl-tRNA(Gly) (R03654, EC 6.1.1.14). Catalysed by glycyl-tRNA synthetase: HYN49_04215.
  L-Histidine => L-Histidyl-tRNA(His). ATP + L-Histidine + tRNA(His) <=> AMP + Diphosphate + L-Histidyl-tRNA(His) (R03655, EC 6.1.1.21). Catalysed by histidyl-tRNA synthetase: HYN49_15030.
  L-Isoleucine => L-Isoleucyl-tRNA(Ile). ATP + L-Isoleucine + tRNA(Ile) <=> AMP + Diphosphate + L-Isoleucyl-tRNA(Ile) (R03656, EC 6.1.1.5). Catalysed by isoleucyl-tRNA synthetase: HYN49_03075.
  L-Leucine => L-Leucyl-tRNA. ATP + L-Leucine + tRNA(Leu) <=> AMP + Diphosphate + L-Leucyl-tRNA (R03657, EC 6.1.1.4). Catalysed by leucyl-tRNA synthetase: HYN49_02270.
  L-Lysine => L-Lysyl-tRNA. ATP + L-Lysine + tRNA(Lys) <=> AMP + Diphosphate + L-Lysyl-tRNA (R03658, EC 6.1.1.6). Catalysed by lysyl-tRNA synthetase, class II: lysS (HYN49_00745).
  L-Methionine => L-Methionyl-tRNA. ATP + L-Methionine + tRNA(Met) <=> AMP + Diphosphate + L-Methionyl-tRNA (R03659, EC 6.1.1.10). Catalysed by methionyl-tRNA synthetase: HYN49_04490.
  L-Methionyl-tRNA + 10-Formyltetrahydrofolate <=> Tetrahydrofolate + N-Formylmethionyl-tRNA (R03940, EC 2.1.2.9). Catalysed by methionyl-tRNA formyltransferase: HYN49_00320, HYN49_14980.
  L-Phenylalanine => L-Phenylalanyl-tRNA(Phe). ATP + L-Phenylalanine + tRNA(Phe) <=> AMP + Diphosphate + L-Phenylalanyl-tRNA(Phe) (R03660, EC 6.1.1.20). Catalysed by phenylalanyl-tRNA synthetase alpha chain: HYN49_02995; phenylalanyl-tRNA synthetase beta chain: HYN49_12625.
  L-Proline => L-Prolyl-tRNA(Pro). ATP + L-Proline + tRNA(Pro) <=> AMP + Diphosphate + L-Prolyl-tRNA(Pro) (R03661, EC 6.1.1.15). Catalysed by prolyl-tRNA synthetase: HYN49_08530.
  L-Serine => L-Seryl-tRNA(Ser). ATP + L-Serine + tRNA(Ser) <=> AMP + Diphosphate + L-Seryl-tRNA(Ser) (R03662, EC 6.1.1.11). Catalysed by seryl-tRNA synthetase: HYN49_04980.
  L-Threonine => L-Threonyl-tRNA(Thr). ATP + L-Threonine + tRNA(Thr) <=> AMP + Diphosphate + L-Threonyl-tRNA(Thr) (R03663, EC 6.1.1.3). Catalysed by threonyl-tRNA synthetase: HYN49_08125.
  L-Tryptophan => L-Tryptophanyl-tRNA(Trp). ATP + L-Tryptophan + tRNA(Trp) <=> AMP + Diphosphate + L-Tryptophanyl-tRNA(Trp) (R03664, EC 6.1.1.2). Catalysed by tryptophanyl-tRNA synthetase: trpS (HYN49_03260).
  L-Valine => L-Valyl-tRNA(Val). ATP + L-Valine + tRNA(Val) <=> AMP + Diphosphate + L-Valyl-tRNA(Val) (R03665, EC 6.1.1.9). Catalysed by valyl-tRNA synthetase: HYN49_12740.
  L-Aspartate => L-Aspartyl-tRNA(Asp). tRNA(Asp) + L-Aspartate + ATP <=> L-Aspartyl-tRNA(Asp) + Diphosphate + AMP (R05577, EC 6.1.1.12). Catalysed by aspartyl-tRNA synthetase: HYN49_02420.
  L-Glutamate => L-Glutamyl-tRNA(Glu). tRNA(Glu) + L-Glutamate + ATP <=> L-Glutamyl-tRNA(Glu) + Diphosphate + AMP (R05578, EC 6.1.1.17). Catalysed by glutamyl-tRNA synthetase: HYN49_03885.
  L-Serine => L-Seryl-tRNA(Sec). ATP + L-Serine + tRNA(Sec) <=> AMP + Diphosphate + L-Seryl-tRNA(Sec) (R08218, EC 6.1.1.11). Catalysed by seryl-tRNA synthetase: HYN49_04980.

Other genes on the map:
  HYN49_04040: tRNA-Ala [K14218]
  HYN49_06335: tRNA-Ala [K14218]
  HYN49_08145: tRNA-Ala [K14218]
  HYN49_10570: tRNA-Ala [K14218]
  HYN49_01335: tRNA-Arg [K14219]
  HYN49_14175: tRNA-Arg [K14219]
  HYN49_03160: tRNA-Arg [K14219]
  HYN49_11145: tRNA-Arg [K14219]
  HYN49_04955: tRNA-Asn [K14220]
  HYN49_01965: tRNA-Asp [K14221]
  HYN49_03845: tRNA-Cys [K14222]
  HYN49_05385: tRNA-Gln [K14223]
  HYN49_08535: tRNA-Glu [K14224]
  HYN49_08540: tRNA-Glu [K14224]
  HYN49_01735: tRNA-Gly [K14225]
  HYN49_01530: tRNA-Gly [K14225]
  HYN49_12390: tRNA-His [K14226]
  HYN49_06330: tRNA-Ile [K14227]
  HYN49_08140: tRNA-Ile [K14227]
  HYN49_10565: tRNA-Ile [K14227]
  HYN49_05215: tRNA-Leu [K14228]
  HYN49_01730: tRNA-Leu [K14228]
  HYN49_07830: tRNA-Leu [K14228]
  HYN49_01905: tRNA-Leu [K14228]
  HYN49_06650: tRNA-Leu [K14228]
  HYN49_07820: tRNA-Lys [K14229]
  HYN49_07825: tRNA-Lys [K14229]
  HYN49_01020: tRNA-Met [K14230]
  HYN49_04010: tRNA-Met [K14230]
  HYN49_15005: tRNA-Met [K14230]
  HYN49_05810: tRNA-Phe [K14231]
  HYN49_08880: tRNA-Pro [K14232]
  HYN49_11140: tRNA-Pro [K14232]
  HYN49_08055: tRNA-Pro [K14232]
  HYN49_11135: tRNA-Ser [K14233]
  HYN49_10720: tRNA-Ser [K14233]
  HYN49_02160: tRNA-Ser [K14233]
  HYN49_06715: tRNA-Thr [K14234]
  HYN49_06725: tRNA-Thr [K14234]
  HYN49_07200: tRNA-Thr [K14234]
  HYN49_06705: tRNA-Trp [K14235]
  HYN49_14000: tRNA-Tyr [K14236]
  HYN49_06720: tRNA-Tyr [K14236]
  HYN49_06430: tRNA-Val [K14237]
  HYN49_10050: tRNA-Val [K14237]
  HYN49_11630: tRNA-Val [K14237]

Name of this pathway: Aminoacyl-tRNA biosynthesis - Flavobacterium pallidum
KEGG pathway fpal00970
Class: Genetic Information Processing > Translation
